A KEGG organism pathway
Organism: Gilvimarinus japonicus (Prokaryotes > Bacteria > other Gammaproteobacteria > Gilvimarinus)
Projected from a reference pathway through KEGG orthologs, so not all of it need apply to this organism.
Only part of this genome's gene assignments is listed here.

Genes:
- htpG (R50076_19480): molecular chaperone HtpG [K04079]

This pathway is Protein processing in endoplasmic reticulum - Gilvimarinus japonicus.
KEGG pathway gjp04141
Class: Genetic Information Processing > Folding, sorting and degradation
